Butanoate metabolism - Mycobacteroides sp. PCS013
KEGG pathway myy00650
Organism: Mycobacteroides sp. PCS013
Derived from the reference map by orthology, which does not show that the pathway is active here.
Only part of this genome's gene assignments is listed here.
Class: Metabolism > Carbohydrate metabolism

GABA (gamma-Aminobutyrate) shunt (module M00027, partly present):
(1) L-Glutamate => 4-Aminobutanoate. L-Glutamate <=> 4-Aminobutanoate + CO2 (R00261, EC 4.1.1.15). Catalysed by glutamate decarboxylase: RHO23_15170.
(2) 4-Aminobutanoate <=> Succinate semialdehyde. 4-Aminobutanoate + 2-Oxoglutarate <=> Succinate semialdehyde + L-Glutamate (R01648, EC 2.6.1.19). Catalysed by 4-aminobutyrate aminotransferase / (S)-3-amino-2-methylpropionate transaminase / 5-aminovalerate transaminase: gabT (RHO23_17840).
(3) Succinate semialdehyde => Succinate. Reaction R00713 or R00714.

Further reactions:
- Pyruvate => (S)-2-Acetolactate. (S)-2-Acetolactate + CO2 <=> 2 Pyruvate (R00226, EC 2.2.1.6). Catalysed by acetolactate synthase I/III small subunit: ilvN (RHO23_12135).
